MapMan bin: Photosynthesis > photophosphorylation > photosystem II > assembly > assembly factor (HCF106)
Species: Marchantia polymorpha
Database: MapMan bin assignment (PLAZA 5.0)
Identifier: 1.1.1.3.4
Parent bin: Photosynthesis > photophosphorylation > photosystem II > assembly

Genes assigned to this bin (1):
- Mapoly0083s0037
